# DNA replication - Phascolarctobacterium faecium
KEGG pathway pfac03030
Organism: Phascolarctobacterium faecium (Prokaryotes > Bacteria > other Bacillota > Phascolarctobacterium)
The steps and any description are KEGG's general ones. This genome's genes are matched to them by orthology.
Class: Genetic Information Processing > Replication and repair

A complex network of interacting proteins and enzymes is required for DNA replication. Generally, DNA replication follows a multistep enzymatic pathway. At the DNA replication fork, a DNA helicase (DnaB or MCM complex) precedes the DNA synthetic machinery and unwinds the duplex parental DNA in cooperation with the SSB or RPA. On the leading strand, replication occurs continuously in a 5 to 3 direction, whereas on the lagging strand, DNA replication occurs discontinuously by synthesis and joining of short Okazaki fragments. In prokaryotes, the leading strand replication apparatus consists of a DNA polymerase (pol III core), a sliding clamp (beta), and a clamp loader (gamma delta complex). The DNA primase (DnaG) is needed to form RNA primers. Normally, during replication of the lagging-strand DNA template, an RNA primer is removed either by an RNase H or by the 5 to 3 exonuclease activity of DNA pol I, and the DNA ligase joins the Okazaki fragments. In eukaryotes, three DNA polymerases (alpha, delta, and epsilon) have been identified. DNA primase forms a permanent complex with DNA polymerase alpha. PCNA and RFC function as a clamp and a clamp loader. FEN 1 and RNase H1 remove the RNA from the Okazaki fragments and DNA ligase I joins the DNA.

Genes
dnaE (PFJ30894_01370): DNA polymerase III subunit alpha [K02337; EC 2.7.7.7]
polC (PFJ30894_01563): DNA polymerase III PolC-type [K03763; EC 2.7.7.7]
dnaX_1 (PFJ30894_00178): DNA polymerase III subunit tau [K02343; EC 2.7.7.7]
dnaX_2 (PFJ30894_00384): DNA polymerase III subunit tau [K02341; EC 2.7.7.7]
PFJ30894_01141: DNA polymerase III subunit delta [K02340; EC 2.7.7.7]
dnaN (PFJ30894_00433): DNA polymerase III subunit beta [K02338; EC 2.7.7.7]
dnaC (PFJ30894_00312): Replicative DNA helicase [K02314; EC 5.6.2.3]
dnaG (PFJ30894_01347): DNA primase [K02316; EC 2.7.7.101]
ssb (PFJ30894_00408): Single-stranded DNA-binding protein ssb [K03111]
ssbB (PFJ30894_00711): Single-stranded DNA-binding protein SsbB [K03111]
rnhB (PFJ30894_01302): Ribonuclease HII [K03470; EC 3.1.26.4]
rnhC (PFJ30894_01524): Ribonuclease HIII [K03471; EC 3.1.26.4]
ligA (PFJ30894_00201): DNA ligase [K01972; EC 6.5.1.2]
